# mRNA surveillance pathway - Euwallacea similis
KEGG pathway esim03015
Organism: Euwallacea similis (Eukaryotes > Animals > Insects > Coleoptera)
Projected from a reference pathway through KEGG orthologs, so not all of it need apply to this organism.
Class: Genetic Information Processing > Translation

The mRNA surveillance pathway is a quality control mechanism that detects and degrades abnormal mRNAs. These pathways include nonsense-mediated mRNA decay (NMD), nonstop mRNA decay (NSD), and no-go decay (NGD). NMD is a mechanism that eliminates mRNAs containing premature translation-termination codons (PTCs). In vertebrates, PTCs trigger efficient NMD when located upstream of an exon junction complex (EJC). Upf3, together with Upf1 and Upf2, may signal the presence of the PTC to the 5'end of the transcript, resulting in decapping and rapid exonucleolytic digestion of the mRNA. In the NSD pathway, which targets mRNAs lacking termination codons, the ribosome is believed to translate through the 3' untranslated region and stall at the end of the poly(A) tail. NSD involves an eRF3-like protein, Ski7p, which is hypothesized to bind the empty A site of the ribosome and recruit the exosome to degrade the mRNA from the 3' end. NGD targets mRNAs with stalls in translation elongation for endonucleolytic cleavage in a process involving the Dom34 and Hbs1 proteins.

Interactions and regulation (reference wiring, genes placed by orthology)
* Key: -> activation, -| inhibition, => induced expression, =| repressed expression, --- binding, -+- dissociation, ..> indirect effect, -/- lost interaction, ... state change.
* Cbp80 --- Cbp20; Upf1
* Cpsf5 --- Cpsf6
* cbc --- 136414148 [PCF11]/136414149 [PCF11]
* the complex of Fip1 + Cpsf73 + CPSF2 + CPSF1 + Cpsf4 --- the complex of Wdr33 + Wdr82 + 136416030 [PPP1C] group (136416030 [PPP1C], 136416153 [PPP1C], 136416155 [PPP1C], 136416479 [PPP1C]) + Ssu72
* 136409226 [NXF]/136413038 [NXF] --- Nxt1
* Sym --- the complex of CstF50 + CstF64 + su(f)
* Hrb27C/Rbp6/msi --- pAbp/136419734 [PABPC]
* eRF1 --- the complex of Upf1 + Upf2 + 136410800 [UPF3]
* the complex of Upf1 + Upf2 + 136410800 [UPF3] --- eRF3
* eRF3 --- pAbp/136419734 [PABPC]
* nonC --- mts group (mts, tws, wrd, wdb, Pp2A-29B, 136413506 [PPP2R1], 136414569 [PPP2R3], 136415064 [PPP2R3]); 136412861 [SMG7]
* nonC -> Upf1 (phosphorylation, binding/association)
* 136412861 [SMG7] --- Smg5; Upf1
* Smg5 --- Upf1
* mts group --- Smg5; Smg6
* Smg6 --- Upf1
* HBS1 --- pelo

Genes
* Cbp80 (136409135): (RefSeq) nuclear cap-binding protein subunit 1 [K12882]
* Cbp20 (136419335): (RefSeq) nuclear cap-binding protein subunit 2 [K12883]
* 136410800: regulator of nonsense transcripts 3A-like [K14328]
* tsu (136408132): (RefSeq) RNA-binding protein 8A [K12876]
* mago (136416655): (RefSeq) protein mago nashi [K12877]
* btz (136410874): (RefSeq) protein CASC3 [K14323]
* 136413864: eukaryotic initiation factor 4A-III [K13025; EC 5.6.2.7]
* Bin1 (136408489): (RefSeq) histone deacetylase complex subunit SAP18 [K14324]
* Pnn (136408060): (RefSeq) pinin [K13114]
* RnpS1 (136417810): (RefSeq) RNA-binding protein with serine-rich domain 1 [K14325]
* Ref1 (136410941): (RefSeq) THO complex subunit 4 [K12881]
* Dbp80 (136414818): (RefSeq) DEAD-box helicase Dbp80 isoform X1 [K18655; EC 5.6.2.7]
* Gle1 (136408714): (RefSeq) mRNA export factor Gle1 [K18723]
* 136409226: nuclear RNA export factor 1-like [K14284]
* 136413038: nuclear RNA export factor 1-like [K14284]
* Nxt1 (136416707): (RefSeq) NTF2-related export protein [K14285]
* Hel25E (136415867): (RefSeq) ATP-dependent RNA helicase WM6 [K12812; EC 5.6.2.7]
* Pym (136411949): (RefSeq) partner of Y14 and mago [K14294]
* mRNA-cap (136413144): (RefSeq) mRNA-capping enzyme [K13917; EC 2.7.7.50, 3.6.1.74]
* Rnmt (136419312): (RefSeq) mRNA cap guanine-N7 methyltransferase isoform X1 [K00565; EC 2.1.1.56]
* caz (136416713): (RefSeq) RNA-binding protein cabeza isoform X1 [K13098]
* 136412596: TAR DNA-binding protein 43-like isoform X1 [K23600]
* Pabp2 (136419792): (RefSeq) polyadenylate-binding protein 2 [K14396]
* Cpsf5 (136411348): (RefSeq) cleavage and polyadenylation specificity factor subunit 5 [K14397]
* Cpsf6 (136412926): (RefSeq) cleavage and polyadenylation specificity factor subunit 6 isoform X1 [K14398]
* hrg (136415315): (RefSeq) poly(A) polymerase type 3 isoform X1 [K14376; EC 2.7.7.19]
* cbc (136419971): (RefSeq) protein CLP1 homolog [K14399; EC 2.7.1.78]
* 136414148: polyadenylation and cleavage factor homolog 11-like isoform X1 [K14400]
* 136414149: polyadenylation and cleavage factor homolog 11-like [K14400]
* CPSF1 (136418229): (RefSeq) cleavage and polyadenylation specificity factor subunit 1 [K14401]
* CPSF2 (136408043): (RefSeq) probable cleavage and polyadenylation specificity factor subunit 2 [K14402]
* Cpsf73 (136408569): (RefSeq) cleavage and polyadenylation specificity factor 73 [K14403; EC 3.1.27.-]
* Cpsf4 (136418193): (RefSeq) cleavage and polyadenylation specificity factor subunit 4 [K14404]
* Fip1 (136419234): (RefSeq) pre-mRNA 3'-end-processing factor FIP1 [K14405]
* Wdr33 (136418548): (RefSeq) pre-mRNA 3' end processing protein WDR33 [K15542]
* Wdr82 (136411794): (RefSeq) WD repeat-containing protein 82 [K14962]
* 136416030: serine/threonine-protein phosphatase PP1-beta-like [K06269; EC 3.1.3.16]
* 136416153: FK506-binding protein 59-like [K06269; EC 3.1.3.16]
* 136416155: serine/threonine-protein phosphatase PP1-beta catalytic subunit [K06269; EC 3.1.3.16]
* 136416479: serine/threonine-protein phosphatase PP1-gamma catalytic subunit B [K06269; EC 3.1.3.16]
* Ssu72 (136418528): (RefSeq) RNA polymerase II subunit A C-terminal domain phosphatase SSU72 [K15544; EC 3.1.3.16]
* CstF50 (136418295): (RefSeq) cleavage stimulation factor subunit 1 [K14406]
* CstF64 (136417495): (RefSeq) cleavage stimulation factor subunit 2 [K14407]
* su(f) (136415137): (RefSeq) protein suppressor of forked [K14408]
* Sym (136419301): (RefSeq) symplekin [K06100]
* Hrb27C (136409192): (RefSeq) heterogeneous nuclear ribonucleoprotein 27C isoform X1 [K14411]
* Rbp6 (136410047): (RefSeq) RNA-binding protein Musashi homolog Rbp6 isoform X1 [K14411]
* msi (136410494): (RefSeq) RNA-binding protein Musashi homolog 2 isoform X1 [K14411]
* pAbp (136417323): (RefSeq) polyadenylate-binding protein 1A [K13126]
* 136419734: polyadenylate-binding protein 1-like isoform X1 [K13126]
* eRF1 (136410325): (RefSeq) eukaryotic peptide chain release factor subunit 1 isoform X1 [K03265]
* eRF3 (136417052): (RefSeq) eukaryotic peptide chain release factor GTP-binding subunit ERF3A [K03267]
* Upf1 (136413224): (RefSeq) regulator of nonsense transcripts 1 isoform X1 [K14326; EC 5.6.2.5, 5.6.2.3]
* Upf2 (136418240): (RefSeq) regulator of nonsense transcripts 2 [K14327]
* nonC (136418171): (RefSeq) serine/threonine-protein kinase SMG1 [K08873; EC 2.7.11.1]
* 136412861: nonsense-mediated mRNA decay factor SMG7-like isoform X1 [K14409]
* Smg5 (136413698): (RefSeq) nonsense-mediated mRNA decay factor SMG5 [K11125]
* Smg6 (136413447): (RefSeq) telomerase-binding protein EST1A isoform X1 [K11124; EC 3.1.-.-]
* mts (136416830): (RefSeq) serine/threonine-protein phosphatase 2A catalytic subunit beta isoform [K04382; EC 3.1.3.16]
* Pp2A-29B (136410022): (RefSeq) serine/threonine-protein phosphatase 2A 65 kDa regulatory subunit A alpha isoform [K03456]
* 136413506: serine/threonine-protein phosphatase PP2A 65 kDa regulatory subunit-like [K03456]
* tws (136413663): (RefSeq) serine/threonine-protein phosphatase 2A 55 kDa regulatory subunit B alpha isoform isoform X1 [K04354]
* 136414569: serine/threonine-protein phosphatase 2A regulatory subunit B'' subunit gamma-like [K11583]
* 136415064: serine/threonine-protein phosphatase 2A regulatory subunit B'' subunit alpha-like isoform X1 [K11583]
* wrd (136411119): (RefSeq) serine/threonine-protein phosphatase 2A 56 kDa regulatory subunit gamma isoform isoform X1 [K11584]
* wdb (136419815): (RefSeq) serine/threonine-protein phosphatase 2A 56 kDa regulatory subunit epsilon isoform [K11584]
* HBS1 (136414456): (RefSeq) protein HBS1 [K14416]
* pelo (136413478): (RefSeq) protein pelota [K06965]
